Bacteroides hominis Tbg-277

Carbohydrate-active enzymes of this genome, by CAZy family (locus or protein name [GenBank protein]).
Taxonomy ID: 2763023
Lineage: cellular organisms; Bacteria; Pseudomonadati; FCB group; Bacteroidota/Chlorobiota group; Bacteroidota; Bacteroidia; Bacteroidales; Bacteroidaceae; Bacteroides
Glycoside Hydrolases (GH) in 143 proteins; GlycosylTransferases (GT) in 113 proteins; Polysaccharide Lyases (PL) in 3 proteins; Carbohydrate Esterases (CE) in 7 proteins; Carbohydrate-Binding Modules (CBM) in 26 proteins

GH2
  ACRASQ_20045 [XUM97960.1]
  ACRASQ_05250 (Lacz4) [XUM99333.1]
  ACRASQ_00715 [XUM98497.1]
  ACRASQ_11230 (GalB) [XUM96340.1]
  ACRASQ_07965 [XUM99833.1]
  ACRASQ_03975 [XUM99091.1]
  ACRASQ_11205 [XUM96335.1]
  ACRASQ_07940 [XUM99828.1]
  ACRASQ_10870 [XUM96271.1]
  ACRASQ_05100 [XUM99303.1]
  ACRASQ_07025 [XUM99654.1]
  ACRASQ_04495 [XUM99191.1]
  ACRASQ_09430 [XUN00108.1]
  ACRASQ_19015 [XUM97767.1]
  ACRASQ_05080 [XUM99299.1]
  ACRASQ_13490 [XUM96752.1]
GH2+CBM32
  ACRASQ_06400 [XUM99539.1]
GH3
  ACRASQ_07510 [XUM99745.1]
  ACRASQ_07470 [XUM99737.1]
  ACRASQ_07985 [XUM99837.1]
  ACRASQ_06110 [XUM99488.1]
  ACRASQ_02815 (BglX) [XUM98874.1]
  ACRASQ_05305 (BglX) [XUM99344.1]
  ACRASQ_06105 [XUM99487.1]
GH5
  ACRASQ_07505 [XUM99744.1]
GH9+CEnc
  ACRASQ_20075 [XUM97966.1]
GH13
  ACRASQ_15155 [XUM97052.1]
  ACRASQ_18745 [XUN00456.1]
  ACRASQ_19265 [XUM97814.1]
  ACRASQ_19090 (PulA) [XUM97781.1]
GH16
  ACRASQ_19160 [XUM97793.1]
  ACRASQ_02660 [XUM98843.1]
  ACRASQ_10500 [XUN00308.1]
GH18
  ACRASQ_09545 [XUN00130.1]
  ACRASQ_21205 [XUM98173.1]
GH20
  ACRASQ_11220 [XUM96338.1]
  ACRASQ_11210 [XUM96336.1]
  ACRASQ_05255 [XUM99334.1]
  ACRASQ_16780 [XUM97349.1]
  ACRASQ_22185 [XUM98359.1]
  ACRASQ_19020 [XUM97768.1]
  ACRASQ_13595 [XUM96770.1]
  ACRASQ_08435 [XUM99921.1]
  ACRASQ_19065 [XUM97777.1]
  ACRASQ_07045 [XUM99658.1]
  ACRASQ_11190 [XUM96332.1]
  ACRASQ_19035 [XUM97771.1]
GH23
  ACRASQ_18680 [XUM97706.1]
  ACRASQ_20985 [XUM98134.1]
GH23+CBM50
  ACRASQ_07180 [XUM99683.1]
GH24
  ACRASQ_14625 [XUM96954.1]
  ACRASQ_00520 [XUM98461.1]
GH25
  ACRASQ_18215 [XUM97621.1]
GH26
  ACRASQ_07535 [XUM99750.1]
  ACRASQ_07500 [XUM99743.1]
GH27
  ACRASQ_02925 [XUM98894.1]
GH27+CBM35
  ACRASQ_04855 [XUM99256.1]
GH29
  ACRASQ_02520 [XUM98818.1]
  ACRASQ_19010 [XUM97766.1]
  ACRASQ_03970 [XUM99090.1]
  ACRASQ_07020 [XUM99653.1]
  ACRASQ_07720 [XUM99784.1]
  ACRASQ_03645 [XUM99026.1]
  ACRASQ_11105 [XUN00392.1]
  ACRASQ_20245 [XUM97996.1]
  ACRASQ_03635 [XUM99024.1]
  ACRASQ_20020 [XUM97955.1]
  ACRASQ_22075 [XUM98338.1]
  ACRASQ_07690 [XUM99779.1]
GH31
  ACRASQ_06035 [XUM99473.1]
  ACRASQ_09630 [XUN00145.1]
  ACRASQ_09175 [XUN00064.1]
GH31+CBM32
  ACRASQ_08925 [XUN00017.1]
GH32
  ACRASQ_19840 [XUM97921.1]
  ACRASQ_03630 [XUM99023.1]
GH35
  ACRASQ_06410 [XUM99541.1]
  ACRASQ_01340 [XUM98611.1]
  ACRASQ_02415 [XUM98798.1]
GH35+CBM32
  ACRASQ_00710 [XUM98496.1]
GH36
  ACRASQ_07685 [XUM99778.1]
  ACRASQ_04880 [XUM99261.1]
GH38
  ACRASQ_05110 [XUM99305.1]
GH43
  ACRASQ_05135 [XUM99310.1]
  ACRASQ_21935 [XUM98311.1]
  ACRASQ_05175 [XUM99318.1]
  ACRASQ_05070 [XUM99297.1]
  ACRASQ_02795 [XUM98870.1]
  ACRASQ_05095 [XUM99302.1]
  ACRASQ_09185 [XUN00066.1]
GH43+CBM91
  ACRASQ_06415 [XUM99542.1]
GH51
  ACRASQ_05200 [XUM99323.1]
GH57
  ACRASQ_08280 [XUM99892.1]
GH65
  ACRASQ_19680 [XUN00466.1]
GH73
  ACRASQ_12775 [XUM96620.1]
GH73+CBM50
  ACRASQ_10065 [XUN00225.1]
GH76
  ACRASQ_05075 [XUM99298.1]
  ACRASQ_05145 [XUM99312.1]
GH84
  ACRASQ_01370 [XUM98614.1]
GH88
  ACRASQ_05265 [XUM99336.1]
GH89
  ACRASQ_06810 [XUM99614.1]
GH92
  ACRASQ_07145 [XUM99676.1]
  ACRASQ_07130 [XUM99673.1]
  ACRASQ_11225 [XUM96339.1]
  ACRASQ_05160 [XUM99315.1]
  ACRASQ_00660 [XUM98487.1]
  ACRASQ_20220 [XUM97991.1]
  ACRASQ_06990 [XUM99647.1]
  ACRASQ_07125 [XUM99672.1]
GH95
  ACRASQ_03240 [XUM98954.1]
  ACRASQ_03810 [XUM99058.1]
  ACRASQ_07960 [XUM99832.1]
  ACRASQ_06380 [XUM99535.1]
GH97
  ACRASQ_01200 [XUM98585.1]
  ACRASQ_20005 (fragment) [XUM97952.1]
  ACRASQ_09520 [XUN00126.1]
  ACRASQ_08985 [XUN00029.1]
GH109
  ACRASQ_08050 [XUM99850.1]
  ACRASQ_07950 [XUM99830.1]
GH110
  ACRASQ_03225 [XUM98951.1]
  ACRASQ_07910 (GlaB) [XUM99822.1]
  ACRASQ_02410 [XUM98797.1]
GH120
  ACRASQ_06395 [XUM99538.1]
GH123
  ACRASQ_02505 [XUM98815.1]
  ACRASQ_02340 [XUM98784.1]
GH125
  ACRASQ_05165 [XUM99316.1]
GH127
  ACRASQ_02845 [XUM98878.1]
  ACRASQ_02900 [XUM98889.1]
  ACRASQ_05195 [XUM99322.1]
GH130
  ACRASQ_07540 [XUM99751.1]
  ACRASQ_09565 [XUN00134.1]
GH133
  ACRASQ_08270 [XUM99890.1]
GH144
  ACRASQ_02800 [XUM98871.1]
  ACRASQ_05300 [XUM99343.1]
GH154
  ACRASQ_05245 [XUM99332.1]
GH171
  ACRASQ_05535 [XUM99386.1]
  ACRASQ_05495 [XUM99379.1]
GH172
  ACRASQ_03600 [XUM99017.1]
  ACRASQ_02400 [XUM98795.1]
GH181
  ACRASQ_18220 [XUN00450.1]
GT1
  ACRASQ_18565 [XUM97684.1]
GT2
  ACRASQ_00215 [XUM98408.1]
  ACRASQ_09815 [XUN00178.1]
  ACRASQ_18355 [XUM97646.1]
  ACRASQ_13200 [XUM96701.1]
  ACRASQ_20580 [XUM98054.1]
  ACRASQ_17510 [XUM97485.1]
  ACRASQ_10330 [XUN00277.1]
  ACRASQ_17530 [XUM97489.1]
  ACRASQ_11655 [XUM96416.1]
  ACRASQ_17525 [XUM97488.1]
  ACRASQ_18800 [XUM97726.1]
  ACRASQ_01460 [XUM98631.1]
  ACRASQ_13155 [XUM96693.1]
  ACRASQ_09800 [XUN00175.1]
  ACRASQ_04660 [XUM99220.1]
  ACRASQ_08740 [XUM99981.1]
  ACRASQ_03485 [XUN00342.1]
  ACRASQ_21440 [XUM98216.1]
  ACRASQ_10300 [XUN00271.1]
  ACRASQ_16480 [XUM97291.1]
  ACRASQ_21420 [XUM98212.1]
  ACRASQ_04635 [XUM99215.1]
  ACRASQ_18785 [XUM97723.1]
  ACRASQ_20335 [XUM98014.1]
  ACRASQ_13160 [XUN00410.1]
  ACRASQ_05515 [XUM99383.1]
  ACRASQ_17570 [XUM97497.1]
  ACRASQ_07380 [XUM99720.1]
  ACRASQ_09820 [XUN00179.1]
  ACRASQ_13205 [XUM96702.1]
  ACRASQ_18810 [XUM97728.1]
  ACRASQ_05780 [XUM99429.1]
  ACRASQ_18770 [XUN00458.1]
  ACRASQ_17550 [XUM97493.1]
  ACRASQ_00205 [XUM98406.1]
  ACRASQ_16450 [XUM97285.1]
  ACRASQ_00825 [XUM98516.1]
  ACRASQ_04670 [XUM99222.1]
  ACRASQ_00045 [XUM98374.1]
  ACRASQ_21410 [XUM98210.1]
  ACRASQ_04640 [XUM99216.1]
  ACRASQ_18795 [XUM97725.1]
GT3
  ACRASQ_17225 [XUM97434.1]
GT4
  ACRASQ_09810 [XUN00177.1]
  ACRASQ_20210 [XUM97989.1]
  ACRASQ_03460 [XUM98997.1]
  ACRASQ_13175 [XUM96696.1]
  ACRASQ_03450 [XUM98995.1]
  ACRASQ_02985 [XUM98905.1]
  ACRASQ_21415 [XUM98211.1]
  ACRASQ_10305 [XUN00272.1]
  ACRASQ_10325 [XUN00276.1]
  ACRASQ_03480 [XUM99001.1]
  ACRASQ_21445 [XUM98217.1]
  ACRASQ_16470 [XUM97289.1]
  ACRASQ_13165 [XUM96694.1]
  ACRASQ_04665 [XUM99221.1]
  ACRASQ_08275 [XUM99891.1]
  ACRASQ_17575 [XUM97498.1]
  ACRASQ_11705 [XUM96426.1]
  ACRASQ_18815 [XUM97729.1]
  ACRASQ_11685 [XUM96422.1]
  ACRASQ_16455 [XUM97286.1]
  ACRASQ_00590 [XUM98475.1]
  ACRASQ_17565 [XUM97496.1]
  ACRASQ_18775 [XUM97721.1]
  ACRASQ_03055 [XUM98918.1]
  ACRASQ_07415 [XUM99726.1]
  ACRASQ_08750 [XUM99983.1]
  ACRASQ_08745 [XUM99982.1]
  ACRASQ_01500 [XUM98639.1]
  ACRASQ_00805 [XUM98512.1]
GT5
  ACRASQ_08290 (fragment) [XUM99894.1]
GT8
  ACRASQ_04655 [XUM99219.1]
  ACRASQ_17505 [XUM97484.1]
  ACRASQ_02990 [XUM98906.1]
GT10
  ACRASQ_01465 [XUM98632.1]
  ACRASQ_18805 (fragment) [XUM97727.1]
GT11
  ACRASQ_04645 [XUM99217.1]
GT19
  ACRASQ_07205 (LpxB) [XUM99688.1]
GT26
  ACRASQ_17580 [XUM97499.1]
GT28
  ACRASQ_04965 (MurG) [XUM99277.1]
GT30
  ACRASQ_02320 [XUM98780.1]
GT32
  ACRASQ_21430 [XUM98214.1]
  ACRASQ_17535 [XUM97490.1]
GT35
  ACRASQ_17220 [XUM97433.1]
GT51
  ACRASQ_14975 [XUM97019.1]
  ACRASQ_11975 (MtgA) [XUM96475.1]
  ACRASQ_06025 [XUM99472.1]
  ACRASQ_09710 (PbpC) [XUN00161.1]
GT101
  ACRASQ_13170 [XUM96695.1]
GT119
  ACRASQ_01725 (RodA) [XUM98676.1]
  ACRASQ_04970 [XUM99278.1]
GT122
  ACRASQ_21425 [XUM98213.1]
  ACRASQ_00815 [XUM98514.1]
  ACRASQ_07390 [XUM99722.1]
GT124
  ACRASQ_18780 [XUM97722.1]
GT127
  ACRASQ_08735 [XUM99980.1]
GT129
  ACRASQ_09805 [XUN00176.1]
GTnc
  ACRASQ_10310 [XUN00273.1]
  ACRASQ_16930 [XUM97379.1]
  ACRASQ_11665 [XUM96418.1]
  ACRASQ_03455 [XUM98996.1]
  ACRASQ_08710 [XUM99975.1]
  ACRASQ_10525 [XUN00312.1]
  ACRASQ_01510 [XUM98641.1]
  ACRASQ_07395 [XUM99723.1]
  ACRASQ_11675 [XUM96420.1]
  ACRASQ_07405 [XUM99725.1]
  ACRASQ_13190 (fragment) [XUM96699.1]
  ACRASQ_13180 [XUM96697.1]
  ACRASQ_00810 [XUM98513.1]
PL8
  ACRASQ_10505 [XUN00309.1]
PL33
  ACRASQ_05270 [XUM99337.1]
PLnc
  ACRASQ_07410 [XUN00371.1]
CE4
  ACRASQ_04185 [XUM99132.1]
CE9
  ACRASQ_17295 (NagA) [XUM97443.1]
  ACRASQ_18300 (NagA) [XUM97635.1]
CE11
  ACRASQ_07825 [XUM99805.1]
CE20
  ACRASQ_11200 [XUM96334.1]
  ACRASQ_19995 [XUM97950.1]
CBM6
  ACRASQ_07495 [XUM99742.1]
CBM20+CBM20+GH77
  ACRASQ_00020 [XUM98369.1]
CBM32
  ACRASQ_18230 [XUM97623.1]
  ACRASQ_22020 [XUM98327.1]
  ACRASQ_07015 [XUM99652.1]
CBM48+GH13
  ACRASQ_15150 [XUM97051.1]
CBM50
  ACRASQ_01020 [XUM98555.1]
  ACRASQ_15850 [XUM97178.1]
CBM50+CBM50+CBM50
  ACRASQ_16670 [XUM97329.1]
CBM51
  ACRASQ_20000 [XUM97951.1]
CBM62
  ACRASQ_04065 [XUM99109.1]
CBM93+GH33
  neuraminidase [XUM96331.1]
CBM98+CBM48+GH13
  ACRASQ_19310 [XUM97823.1]
CBMnc
  ACRASQ_18235 [XUM97624.1]
  ACRASQ_05705 [XUM99416.1]
  ACRASQ_11780 [XUM96439.1]
  ACRASQ_18485 [XUN00453.1]
  neuraminidase [XUM98570.1]